Purine and Pyrimidine Biosynthesis in Paraburkholderia caryophylli Ballard 720
Subsystem of EMBL GEMs Paraburkholderia caryophylli Ballard 720, a genome-scale metabolic model of Paraburkholderia caryophylli Ballard 720. It holds 23 reactions and 23 genes.
The model file names no subsystems; reactions are grouped by the subsystem or pathway that their identifiers have in BiGG, VMH, KEGG or MetaCyc, so a group may be only a fragment of its pathway.

1. Adenylosuccinate synthase (ADSS), EC 6.3.4.4
   L-Aspartate + GTP + IMP => N6-(1,2-Dicarboxyethyl)-AMP + GDP + 2 H+ + Phosphate  (cytosol)
   Genes: U0034_RS00080 [WP_085229210_1]

2. Adenylsuccinate lyase (ADSL1r), EC 4.3.2.2
   N6-(1,2-Dicarboxyethyl)-AMP <=> AMP + Fumarate  (cytosol)
   Genes: purB [WP_085223266_1]

3. Adenylosuccinate lyase (ADSL2r), EC 4.3.2.2
   (S)-2-[5-Amino-1-(5-phospho-D-ribosyl)imidazole-4-carboxamido]succinate <=> 5-Amino-1-(5-Phospho-D-ribosyl)imidazole-4-carboxamide + Fumarate  (cytosol)
   Genes: purB [WP_085223266_1]

4. Phosphoribosylaminoimidazolecarboxamide formyltransferase (AICART), EC 2.1.2.3
   10-Formyltetrahydrofolate + 5-Amino-1-(5-Phospho-D-ribosyl)imidazole-4-carboxamide <=> 5-Formamido-1-(5-phospho-D-ribosyl)imidazole-4-carboxamide + 5,6,7,8-Tetrahydrofolate  (cytosol)
   Genes: purH [WP_085223314_1]

5. IMP cyclohydrolase (IMPC), EC 3.5.4.10
   H2O + IMP <=> 5-Formamido-1-(5-phospho-D-ribosyl)imidazole-4-carboxamide  (cytosol)
   Genes: purH [WP_085223314_1]

6. Phosphoribosylglycinamide formyltransferase (GARFT), EC 2.1.2.2
   10-Formyltetrahydrofolate + N1-(5-Phospho-D-ribosyl)glycinamide <=> N2-Formyl-N1-(5-phospho-D-ribosyl)glycinamide + H+ + 5,6,7,8-Tetrahydrofolate  (cytosol)
   Genes: purN [WP_085230319_1]

7. Phosphoribosylformylglycinamidine synthase (PRFGS), EC 6.3.5.3
   ATP + N2-Formyl-N1-(5-phospho-D-ribosyl)glycinamide + L-Glutamine + H2O => ADP + 2-(Formamido)-N1-(5-phospho-D-ribosyl)acetamidine + L-Glutamate + H+ + Phosphate  (cytosol)
   Genes: purL [WP_085230478_1]

8. Phosphoribosylaminoimidazole synthase (PRAIS), EC 6.3.3.1
   ATP + 2-(Formamido)-N1-(5-phospho-D-ribosyl)acetamidine => ADP + 5-amino-1-(5-phospho-D-ribosyl)imidazole + 2 H+ + Phosphate  (cytosol)
   Genes: purM [WP_085223452_1]

9. Aspartate carbamoyltransferase (ASPCT), EC 2.1.3.2
   L-Aspartate + Carbamoyl phosphate => N-Carbamoyl-L-aspartate + H+ + Phosphate  (cytosol)
   Genes: U0034_RS05070 [WP_085223747_1] or U0034_RS28425 [WP_085227380_1]

10. Dihydroorotase (DHORTS), EC 3.5.2.3
   (S)-Dihydroorotate + H2O <=> N-Carbamoyl-L-aspartate + H+  (cytosol)
   Genes: U0034_RS05065 [WP_085223749_1] or pyrC [WP_085224359_1]

11. CTP synthase (glutamine) (CTPS2), EC 6.3.4.2
   ATP + L-Glutamine + H2O + UTP => ADP + CTP + L-Glutamate + 2 H+ + Phosphate  (cytosol)
   Genes: U0034_RS02705 [WP_085225766_1]

12. Dihydoorotic acid dehydrogenase (quinone8) (DHORD2)
   (S)-Dihydroorotate + Ubiquinone-8 => Orotate + Ubiquinol-8  (cytosol)
   Genes: U0034_RS18870 [WP_085229113_1]

13. Orotate phosphoribosyltransferase (ORPT), EC 2.4.2.10
   Orotidine 5'-phosphate + Diphosphate <=> Orotate + 5-Phospho-alpha-D-ribose 1-diphosphate  (cytosol)
   Genes: U0034_RS08380 [WP_085228699_1]

14. Glutamine phosphoribosyldiphosphate amidotransferase (GLUPRT), EC 2.4.2.14
   L-Glutamine + H2O + 5-Phospho-alpha-D-ribose 1-diphosphate => L-Glutamate + Diphosphate + 5-Phospho-beta-D-ribosylamine  (cytosol)
   Genes: purF [WP_085227605_1]

15. Phosphoribosylglycinamide synthase (PRAGSr), EC 6.3.4.13
   ATP + Glycine + 5-Phospho-beta-D-ribosylamine <=> ADP + N1-(5-Phospho-D-ribosyl)glycinamide + H+ + Phosphate  (cytosol)
   Genes: purD [WP_085230096_1]

16. GAR transformylase-T (GART), EC 2.1.2.-
   ATP + Formate + N1-(5-Phospho-D-ribosyl)glycinamide => ADP + N2-Formyl-N1-(5-phospho-D-ribosyl)glycinamide + H+ + Phosphate  (cytosol)
   Genes: purT [WP_085230162_1]

17. Dihydroorotic acid (menaquinone-8) (DHORD5)
   (S)-Dihydroorotate + Menaquinone 8 => Menaquinol 8 + Orotate  (cytosol)
   Genes: U0034_RS18870 [WP_085229113_1]

18. Dihydoorotic acid dehydrogenase  irreversible (DHORDi), EC 1.3.99.11
   (S)-Dihydroorotate + O2 => Hydrogen peroxide + Orotate  (cytosol)
   Genes: U0034_RS18870 [WP_085229113_1]

19. IMP dehydrogenase (IMPD), EC 1.1.1.205
   H2O + IMP + NAD+ => H+ + NADH + Xanthosine 5'-phosphate  (cytosol)
   Genes: U0034_RS03820 [WP_085224169_1] or guaB [WP_085226121_1] or U0034_RS28195 [WP_085227420_1]

20. GMP synthase (GMPS), EC 6.3.5.2
   ATP + Ammonium + Xanthosine 5'-phosphate => AMP + GMP + 2 H+ + Diphosphate  (cytosol)
   Genes: U0034_RS24320 [WP_085229028_1]

21. GMP synthase (GMPS2), EC 6.3.5.2
   ATP + L-Glutamine + H2O + Xanthosine 5'-phosphate => AMP + L-Glutamate + GMP + 2 H+ + Diphosphate  (cytosol)
   Genes: guaA [WP_085226124_1] or U0034_RS24320 [WP_085229028_1]

22. Orotidine-5'-phosphate decarboxylase (OMPDC), EC 4.1.1.23
   H+ + Orotidine 5'-phosphate => CO2 + UMP  (cytosol)
   Genes: pyrF [WP_085223214_1]

23. Phosphoribosylaminoimidazolesuccinocarboxamide synthase (PRASCSi), EC 6.3.2.6
   5-amino-1-(5-phospho-D-ribosyl)imidazole-4-carboxylate + L-Aspartate + ATP => (S)-2-[5-Amino-1-(5-phospho-D-ribosyl)imidazole-4-carboxamido]succinate + ADP + H+ + Phosphate  (cytosol)
   Genes: U0034_RS13345 [WP_085228063_1]